Spermidine biosynthesis in Dialister succinatiphilus YIT 11850

Class: Amine and polyamine biosynthesis. Proteins placed by automatic annotation (unreviewed entries).

Sub-pathway: spermidine from putrescine
Step 1 of 1: spermidine synthase (EC 2.5.1.16). Genes: speE (HMPREF9453_01818, H1D2I7)
  S-adenosyl 3-(methylsulfanyl)propylamine + putrescine = S-methyl-5'-thioadenosine + spermidine + H(+) [RHEA:12721]
